Organism: Abiotrophia defectiva ATCC 49176. Proteins placed by automatic annotation (unreviewed entries).

Sub-pathway: CoA from (R)-pantothenate
Step 1 of 5: pantothenate kinase (EC 2.7.1.33). Genes: coaA (GCWU000182_001579, W1Q1Y3)
  (R)-pantothenate + ATP = (R)-4'-phosphopantothenate + ADP + H(+) [RHEA:16373]
Step 3 of 5: phosphopantothenoylcysteine decarboxylase (EC 4.1.1.36); phosphopantothenate--cysteine ligase (CTP) (EC 6.3.2.5). Genes: coaBC (GCWU000182_000786, W1Q3K1)
  N-[(R)-4-phosphopantothenoyl]-L-cysteine + H(+) = (R)-4'-phosphopantetheine + CO2 [RHEA:16793]
  (R)-4'-phosphopantothenate + L-cysteine + CTP = N-[(R)-4-phosphopantothenoyl]-L-cysteine + CMP + diphosphate + H(+) [RHEA:19397]
Step 4 of 5: pantetheine-phosphate adenylyltransferase (EC 2.7.7.3). Genes: coaD (GCWU000182_001308, W1Q267)
  (R)-4'-phosphopantetheine + ATP + H(+) = 3'-dephospho-CoA + diphosphate [RHEA:19801]
Step 5 of 5: dephospho-CoA kinase (EC 2.7.1.24). Genes: coaE (GCWU000182_000340, W1Q4T3)
  3'-dephospho-CoA + ATP = ADP + CoA + H(+) [RHEA:18245]

Pathway: coenzyme A biosynthesis (cofactor biosynthesis) in Abiotrophia defectiva ATCC 49176.
